Xylan degradation in Hemisphaericaspora subhashii

Class: Glycan degradation. Proteins placed by automatic annotation (unreviewed entries).

Other members. Genes: J8A68_004451 (A0A8J5QKE5)
